FMN biosynthesis in Nitrosomonas oligotropha

Class: Cofactor biosynthesis. Proteins placed by automatic annotation (unreviewed entries).

Sub-pathway: FMN from riboflavin (ATP route)
Step 1 of 1: riboflavin kinase (EC 2.7.1.26); FAD synthase (EC 2.7.7.2). Genes: SAMN05216333_103155 (A0A1H8LE59)
  riboflavin + ATP = FMN + ADP + H(+) [RHEA:14357]
  FMN + ATP + H(+) = FAD + diphosphate [RHEA:17237]
